Glycerol degradation via glycerol kinase pathway in Pandoraea iniqua

Class: Polyol metabolism. Proteins placed by automatic annotation (unreviewed entries).

Sub-pathway: sn-glycerol 3-phosphate from glycerol
Step 1 of 1: glycerol kinase (EC 2.7.1.30). Genes: glpK (PIN31115_02944, A0A5E4W296)
  glycerol + ATP = sn-glycerol 3-phosphate + ADP + H(+) [RHEA:21644]
